Biosynthesis of various siderophores - Pantoea alfalfae
KEGG pathway palf00975
Organism: Pantoea alfalfae (Prokaryotes > Bacteria > Enterobacteria > Pantoea)
The steps and any description are KEGG's general ones. This genome's genes are matched to them by orthology.
Class: Metabolism > Biosynthesis of other secondary metabolites

Reactions
Links L-Aspartate 4-semialdehyde and L-2,4-Diaminobutanoate. L-Glutamate + L-Aspartate 4-semialdehyde <=> 2-Oxoglutarate + L-2,4-Diaminobutanoate (R06977, EC 2.6.1.76). Catalysed by diaminobutyrate-2-oxoglutarate transaminase: K6R05_21130.
Links L-2,4-Diaminobutanoate and 1,3-Diaminopropane. L-2,4-Diaminobutanoate <=> 1,3-Diaminopropane + CO2 (R07650, EC 4.1.1.86). Catalysed by L-2,4-diaminobutyrate decarboxylase: K6R05_20700, K6R05_21135.
Cadaverine + FADH2 + Oxygen <=> N-Hydroxycadaverine + FAD + H2O (R13598, EC 1.14.13.-). Catalysed by putrescine/cadaverine/1,3-diaminopropane N-hydroxylase: K6R05_20695.
